Organism: Agrobacterium bohemicum. Proteins placed by automatic annotation (unreviewed entries).

Sub-pathway: glutathione from L-cysteine and L-glutamate
Step 2 of 2: glutathione synthase (EC 6.3.2.3). Genes: gshB (ATO67_12160, A0A135NYN6), gshB (ATO67_17600, A0A135P8S8)
  gamma-L-glutamyl-L-cysteine + glycine + ATP = glutathione + ADP + phosphate + H(+) [RHEA:13557]

Pathway: glutathione biosynthesis (sulfur metabolism) in Agrobacterium bohemicum.
